Organism: Ceratophyllum demersum
Source: MapMan bin assignment (PLAZA 5.0)

Genes assigned to this bin (42):
CDE02G0847 CDE02G1197 CDE02G1767 CDE02G2309 CDE02G2544 CDE02G2614 CDE02G2687 CDE02G4091 CDE03G0011 CDE03G0078 CDE03G0332 CDE04G0443 CDE04G0628 CDE04G1043 CDE04G1216 CDE04G1395 CDE04G2793 CDE04G3271 CDE05G0238 CDE05G0686 CDE05G2146 CDE05G2587 CDE05G3064 CDE05G3379 CDE05G3519
CDE06G0617 CDE06G1577 CDE06G1853 CDE06G2140 CDE07G0092 CDE07G2028 CDE08G0559 CDE08G1645 CDE09G0319 CDE09G0369 CDE09G0440 CDE10G0523 CDE10G1191 CDE11G0128 CDE11G0773 CDE11G0791 CDE12G0127

MapMan bin: RNA biosynthesis > transcriptional regulation > MYB  transcription factor superfamily > transcription factor (MYB-related)
Identifier: 15.5.2.2
Parent bin: RNA biosynthesis > transcriptional regulation > MYB  transcription factor superfamily
